Oxidative phosphorylation in Circaetus pectoralis

Class: Energy metabolism. Proteins placed by automatic annotation (unreviewed entries).

Other members. Genes: Cox6a1 (CIRPEC_R03279, A0A7L3ZTA0), Cox7b (CIRPEC_R09460, A0A7L3ZU73), Cox5a (CIRPEC_R10928, A0A7L4AC03), Cox4i1 (CIRPEC_R04380, A0A7L4ACV5), Cox7c (CIRPEC_R01335, A0A7L4AEE8), Cox8a (CIRPEC_R10487, A0A7L4AMQ7)
